Pathway: Riboflavin metabolism - Rhodococcus qingshengii
KEGG pathway rqi00740
Organism: Rhodococcus qingshengii (Prokaryotes > Bacteria > Actinomycetota > Rhodococcus)
The steps and any description are KEGG's general ones. This genome's genes are matched to them by orthology.
Class: Metabolism > Metabolism of cofactors and vitamins

Riboflavin biosynthesis, plants and bacteria, GTP => riboflavin/FMN/FAD (module M00125, partly present)
(1) GTP => 2,5-Diamino-6-(5-phospho-D-ribosylamino)pyrimidin-4(3H)-one. GTP + 4 H2O <=> Formate + 2,5-Diamino-6-(5-phospho-D-ribosylamino)pyrimidin-4(3H)-one + 2 Orthophosphate (R00425, EC 3.5.4.25). Catalysed by 3,4-dihydroxy 2-butanone 4-phosphate synthase / GTP cyclohydrolase II: C1M55_15060.
(2) 2,5-Diamino-6-(5-phospho-D-ribosylamino)pyrimidin-4(3H)-one => 5-Amino-6-(5'-phosphoribosylamino)uracil. 2,5-Diamino-6-(5-phospho-D-ribosylamino)pyrimidin-4(3H)-one + H2O <=> 5-Amino-6-(5'-phosphoribosylamino)uracil + Ammonia (R03459, EC 3.5.4.26). Catalysed by diaminohydroxyphosphoribosylaminopyrimidine deaminase / 5-amino-6-(5-phosphoribosylamino)uracil reductase: ribD (C1M55_15050).
(3) 5-Amino-6-(5'-phosphoribosylamino)uracil => 5-Amino-6-(5'-phospho-D-ribitylamino)uracil. 5-Amino-6-(5'-phospho-D-ribitylamino)uracil + NADP+ <=> 5-Amino-6-(5'-phosphoribosylamino)uracil + NADPH + H+ (R03458, EC 1.1.1.193). Catalysed by diaminohydroxyphosphoribosylaminopyrimidine deaminase / 5-amino-6-(5-phosphoribosylamino)uracil reductase: ribD.
(4) 5-Amino-6-(5'-phospho-D-ribitylamino)uracil => 5-Amino-6-(1-D-ribitylamino)uracil. Reaction R07280. No gene is listed for this step.
(5) New starting compound: D-Ribulose 5-phosphate => L-3,4-Dihydroxybutan-2-one 4-phosphate. D-Ribulose 5-phosphate <=> L-3,4-Dihydroxybutan-2-one 4-phosphate + Formate (R07281, EC 4.1.99.12). Catalysed by 3,4-dihydroxy 2-butanone 4-phosphate synthase / GTP cyclohydrolase II: C1M55_15060.
(6) 5-Amino-6-(1-D-ribitylamino)uracil + L-3,4-Dihydroxybutan-2-one 4-phosphate => 6,7-Dimethyl-8-(D-ribityl)lumazine. 5-Amino-6-(1-D-ribitylamino)uracil + L-3,4-Dihydroxybutan-2-one 4-phosphate <=> 6,7-Dimethyl-8-(D-ribityl)lumazine + 2 H2O + Orthophosphate (R04457, EC 2.5.1.78). Catalysed by 6,7-dimethyl-8-ribityllumazine synthase: C1M55_15065, ribH (C1M55_19905).
(7) 6,7-Dimethyl-8-(D-ribityl)lumazine => Riboflavin. 2 6,7-Dimethyl-8-(D-ribityl)lumazine <=> Riboflavin + 5-Amino-6-(1-D-ribitylamino)uracil (R00066, EC 2.5.1.9). Catalysed by riboflavin synthase: C1M55_15055.
(8) Riboflavin => FMN. ATP + Riboflavin <=> ADP + FMN (R00549, EC 2.7.1.26). Catalysed by riboflavin kinase / FMN adenylyltransferase: C1M55_13375, C1M55_31210.
(9) FMN => FAD. ATP + FMN <=> Diphosphate + FAD (R00161, EC 2.7.7.2). Catalysed by riboflavin kinase / FMN adenylyltransferase: C1M55_13375, C1M55_31210.

Further reactions
- Reduced FMN => Dimethylbenzimidazole. Reduced FMN + Oxygen <=> Dimethylbenzimidazole + D-Erythrose 4-phosphate + H2O (R09083, EC 1.13.11.79). Catalysed by 5,6-dimethylbenzimidazole synthase: bluB (C1M55_12190).
- FMN => Reduced FMN. Reduced FMN + NADP+ <=> FMN + NADPH + H+ (R05706, EC 1.5.1.38). Catalysed by FMN reductase: msuE (C1M55_24825).
- Prenol => Dimethylallyl phosphate. Prenol + ATP <=> Dimethylallyl phosphate + ADP (R12897, EC 2.7.1.-). Catalysed by hydroxyethylthiazole kinase: C1M55_17920.
